Protein modification > glycosylation > N-linked glycosylation > dolichol-phosphate biosynthesis
Brassica oleracea, MapMan bin assignment (PLAZA 5.0)

Identifier: 18.1.1.1
Parent bin: Protein modification > glycosylation > N-linked glycosylation
Child terms with annotated genes: Protein modification > glycosylation > N-linked glycosylation > dolichol-phosphate biosynthesis > polyprenol reductase (PPRD) (4); Protein modification > glycosylation > N-linked glycosylation > dolichol-phosphate biosynthesis > dehydro-dolichyl diphosphate synthase (DPS) (8); Protein modification > glycosylation > N-linked glycosylation > dolichol-phosphate biosynthesis > cis-prenyltransferase (LEW1) (3); Protein modification > glycosylation > N-linked glycosylation > dolichol-phosphate biosynthesis > dolichol kinase (DOK) (2)

Protein modification > glycosylation > N-linked glycosylation > dolichol-phosphate biosynthesis > polyprenol reductase (PPRD) (4):
BolC7t41138H, BolC3t18001H, BolC9t54197H, BolC3t18002H

Protein modification > glycosylation > N-linked glycosylation > dolichol-phosphate biosynthesis > dehydro-dolichyl diphosphate synthase (DPS) (8):
BolC2t07426H, BolC2t07427H, BolC2t10167H, BolC3t15556H, BolC4t28056H, BolC9t57944H, BolC9t57945H, BolC9t57951H

Protein modification > glycosylation > N-linked glycosylation > dolichol-phosphate biosynthesis > cis-prenyltransferase (LEW1) (3):
- BolC3t13711H
- BolC5t29726H
- BolC8t49124H

Protein modification > glycosylation > N-linked glycosylation > dolichol-phosphate biosynthesis > dolichol kinase (DOK) (2):
- BolC1t03347H
- BolC4t23289H
